Lipoprotein biosynthesis (signal peptide cleavage) in Leeuwenhoekiella blandensis MED217

Class: Protein modification. Proteins placed by automatic annotation (unreviewed entries).

Other members. Genes: lspA (MED217_02365, A3XKG5), lspA (MED217_00520, A3XQE1)
